Pathway: Methane metabolism - Methanohalobium evestigatum
KEGG pathway mev00680
Organism: Methanohalobium evestigatum (Prokaryotes > Archaea > Methanobacteriota > Methanohalobium)
Projected from a reference pathway through KEGG orthologs, so not all of it need apply to this organism.
Class: Metabolism > Energy metabolism

Methane is metabolized principally by methanotrophs and methanogens in the global carbon cycle. Methanotrophs consume methane as the only source of carbon, while methanogens produce methane as a metabolic byproduct. Methylotrophs, which are microorganisms that can obtain energy for growth by oxidizing one-carbon compounds, such as methanol and methane, are situated between methanotrophs and methanogens. Methanogens can obtain energy for growth by converting a limited number of substrates to methane under anaerobic conditions. Three types of methanogenic pathways are known: CO2 to methane, methanol to methane, and acetate to methane. Methanogens use 2-mercaptoethanesulfonate (CoM; coenzyme M) as the terminal methyl carrier in methanogenesis and have four enzymes for CoM biosynthesis. Coenzyme B-Coenzyme M heterodisulfide reductase (Hdr), requiring for the final reaction steps of methanogenic pathway, is divided into two types: cytoplasmic HdrABC in most methanogens and membrane-bound HdrED in Methanosarcina species. In methanotrophs and methyltrophs methane is oxidized to form formaldehyde, which is at the diverging point for further oxidation to CO2 for energy source and assimilation for biosynthesis. There are three pathways that convert formaldehyde to C2 or C3 compounds: serine pathway, ribulose monophosphate pathway, and xylulose monophosphate pathway. The first two pathways are found in prokaryotes and the third is found in yeast. As a special case of methylotrophs, various amines can be used as carbon sources in trimethylamine metabolism.

## Methanogenesis, CO2 => methane (module M00567, complete in this genome)
1) CO2 => Formylmethanofuran. Formylmethanofuran + 2 Oxidized ferredoxin + H2O <=> Methanofuran + 2 Reduced ferredoxin + CO2 + 2 H+ (R03015, EC 1.2.7.12). Catalysed by formylmethanofuran dehydrogenase subunit A: Metev_1749; formylmethanofuran dehydrogenase subunit B: Metev_1434, Metev_1748; formylmethanofuran dehydrogenase subunit C: Metev_1750; formylmethanofuran dehydrogenase subunit D: Metev_1433, Metev_1747; 4Fe-4S ferredoxin: Metev_1442; 4Fe-4S ferredoxin: Metev_1435, Metev_1959; formylmethanofuran dehydrogenase subunit E: Metev_0118.
2) Formylmethanofuran => 5-Formyl-5,6,7,8-tetrahydromethanopterin. Formylmethanofuran + 5,6,7,8-Tetrahydromethanopterin <=> Methanofuran + 5-Formyl-5,6,7,8-tetrahydromethanopterin (R03390, EC 2.3.1.101). Catalysed by formylmethanofuran--tetrahydromethanopterin N-formyltransferase: Metev_1828.
3) 5-Formyl-5,6,7,8-tetrahydromethanopterin <=> 5,10-Methenyltetrahydromethanopterin. 5,10-Methenyltetrahydromethanopterin + H2O <=> 5-Formyl-5,6,7,8-tetrahydromethanopterin + H+ (R03464, EC 3.5.4.27). Catalysed by methenyltetrahydromethanopterin cyclohydrolase: Metev_1611.
4) 5,10-Methenyltetrahydromethanopterin => 5,10-Methylenetetrahydromethanopterin. 5,10-Methylenetetrahydromethanopterin + Coenzyme F420 + H+ <=> 5,10-Methenyltetrahydromethanopterin + Reduced coenzyme F420 (R04456, EC 1.5.98.1). Catalysed by methylenetetrahydromethanopterin dehydrogenase: Metev_1727.
5) 5,10-Methylenetetrahydromethanopterin => 5-Methyl-5,6,7,8-tetrahydromethanopterin. 5,10-Methylenetetrahydromethanopterin + Reduced coenzyme F420 <=> 5-Methyl-5,6,7,8-tetrahydromethanopterin + Coenzyme F420 (R04464, EC 1.5.98.2). Catalysed by 5,10-methylenetetrahydromethanopterin reductase: Metev_2139.
6) 5-Methyl-5,6,7,8-tetrahydromethanopterin + Coenzyme M <=> 2-(Methylthio)ethanesulfonate. 5-Methyl-5,6,7,8-tetrahydromethanopterin + Coenzyme M + 2 Sodium cation(side 1) <=> 5,6,7,8-Tetrahydromethanopterin + 2-(Methylthio)ethanesulfonate + 2 Sodium cation(side 2) (R04347, EC 7.2.1.4). Catalysed by tetrahydromethanopterin S-methyltransferase subunit A: Metev_2020, Metev_1388; tetrahydromethanopterin S-methyltransferase subunit B: Metev_2019; tetrahydromethanopterin S-methyltransferase subunit C: Metev_2018; tetrahydromethanopterin S-methyltransferase subunit D: Metev_2017; tetrahydromethanopterin S-methyltransferase subunit E: Metev_2016; tetrahydromethanopterin S-methyltransferase subunit F: Metev_2021; tetrahydromethanopterin S-methyltransferase subunit G: Metev_2022; tetrahydromethanopterin S-methyltransferase subunit H: Metev_2023, Metev_1386.
7) 2-(Methylthio)ethanesulfonate + Coenzyme B => Methane + Coenzyme M 7-mercaptoheptanoylthreonine-phosphate heterodisulfide. Coenzyme B + 2-(Methylthio)ethanesulfonate <=> Coenzyme M 7-mercaptoheptanoylthreonine-phosphate heterodisulfide + Methane (R04541, EC 2.8.4.1). Catalysed by methyl-coenzyme M reductase alpha subunit: Metev_0902; methyl-coenzyme M reductase beta subunit: Metev_0906; methyl-coenzyme M reductase gamma subunit: Metev_0903.
8) Coenzyme M 7-mercaptoheptanoylthreonine-phosphate heterodisulfide => Coenzyme B + Coenzyme M. Coenzyme B + Coenzyme M + 2 Oxidized ferredoxin <=> Coenzyme M 7-mercaptoheptanoylthreonine-phosphate heterodisulfide + 2 Reduced ferredoxin + 2 H+ (R11931, EC 1.8.7.3). Catalysed by heterodisulfide reductase subunit A2: Metev_1441; heterodisulfide reductase subunit B2: Metev_1472; heterodisulfide reductase subunit C2: Metev_1473. Alternatively: Coenzyme M 7-mercaptoheptanoylthreonine-phosphate heterodisulfide + Dihydromethanophenazine <=> Coenzyme B + Coenzyme M + Methanophenazine (R04540, EC 1.8.98.1). Catalysed by heterodisulfide reductase subunit D: Metev_0542, Metev_1534; heterodisulfide reductase subunit E: Metev_0541. Alternatively: Coenzyme B + Coenzyme M + 2 Coenzyme F420 + 2 Reduced ferredoxin + 2 H+ <=> Coenzyme M 7-mercaptoheptanoylthreonine-phosphate heterodisulfide + 2 Reduced coenzyme F420 + 2 Oxidized ferredoxin (R11928, EC 1.8.98.4). Catalysed by heterodisulfide reductase subunit A2: Metev_1441; heterodisulfide reductase subunit B2: Metev_1472; heterodisulfide reductase subunit C2: Metev_1473. Alternatively: Coenzyme B + Coenzyme M + 2 Reduced ferredoxin + 2 H+ <=> Coenzyme M 7-mercaptoheptanoylthreonine-phosphate heterodisulfide + 2 Oxidized ferredoxin + 2 Hydrogen (R11943, EC 1.8.98.5). Catalysed by heterodisulfide reductase subunit A2: Metev_1441; heterodisulfide reductase subunit B2: Metev_1472; heterodisulfide reductase subunit C2: Metev_1473. Alternatively: Coenzyme B + Coenzyme M + 2 Reduced ferredoxin + 2 CO2 + 2 H+ <=> Coenzyme M 7-mercaptoheptanoylthreonine-phosphate heterodisulfide + 2 Oxidized ferredoxin + 2 Formate (R11944, EC 1.8.98.6). Catalysed by heterodisulfide reductase subunit A2: Metev_1441; heterodisulfide reductase subunit B2: Metev_1472; heterodisulfide reductase subunit C2: Metev_1473.

## Methanogenesis, acetate => methane (module M00357, complete in this genome)
1) Acetate <=> Acetyl phosphate. Reaction R00315. No gene is listed for this step.
2) Acetyl phosphate <=> Acetyl-CoA. Reaction R00230. No gene is listed for this step.
* Alternative to steps 1-2: Acetate <=> Acetyl-CoA. ATP + Acetate + CoA <=> AMP + Diphosphate + Acetyl-CoA (R00235, EC 6.2.1.1). Catalysed by acetyl-CoA synthetase: Metev_0523.
3) Acetyl-CoA => 5-Methyl-5,6,7,8-tetrahydromethanopterin. Acetyl-CoA + 5,6,7,8-Tetrahydromethanopterin <=> CoA + 5-Methyl-5,6,7,8-tetrahydromethanopterin + CO (R09096). Catalysed by acetyl-CoA decarbonylase/synthase, CODH/ACS complex subunit beta: Metev_0424; acetyl-CoA decarbonylase/synthase, CODH/ACS complex subunit delta: Metev_0422; acetyl-CoA decarbonylase/synthase, CODH/ACS complex subunit gamma: Metev_0421.
4) 5-Methyl-5,6,7,8-tetrahydromethanopterin + Coenzyme M <=> 2-(Methylthio)ethanesulfonate. Reaction R04347 (Metev_2020, Metev_1388, Metev_2019, Metev_2018, Metev_2017, Metev_2016, Metev_2021, Metev_2022, Metev_2023, Metev_1386), as in step 6 of module M00567.
5) 2-(Methylthio)ethanesulfonate + Coenzyme B => Methane + Coenzyme M 7-mercaptoheptanoylthreonine-phosphate heterodisulfide. Reaction R04541 (Metev_0902, Metev_0906, Metev_0903), as in step 7 of module M00567.
6) Coenzyme M 7-mercaptoheptanoylthreonine-phosphate heterodisulfide => Coenzyme B + Coenzyme M. Reaction R11931 (Metev_1441, Metev_1472, Metev_1473), as in step 8 of module M00567. Alternatively: Reaction R04540 (Metev_0542, Metev_1534, Metev_0541), as in step 8 of module M00567. Alternatively: Reaction R11928 (Metev_1441, Metev_1472, Metev_1473), as in step 8 of module M00567. Alternatively: Reaction R11943 (Metev_1441, Metev_1472, Metev_1473), as in step 8 of module M00567. Alternatively: Reaction R11944 (Metev_1441, Metev_1472, Metev_1473), as in step 8 of module M00567.

## Methanogenesis, methylamine/dimethylamine/trimethylamine => methane (module M00563, complete in this genome)
1) Methylamine => 2-(Methylthio)ethanesulfonate. Methylamine + Coenzyme M <=> Ammonia + 2-(Methylthio)ethanesulfonate (R09998, EC 2.1.1.247, 2.1.1.248). Catalysed by [methyl-Co(III) methylamine-specific corrinoid protein]:coenzyme M methyltransferase: Metev_0310; methylamine---corrinoid protein Co-methyltransferase: Metev_1068, Metev_1350, Metev_1467; monomethylamine corrinoid protein: Metev_1069, Metev_1351.
2) New starting compound: Dimethylamine => 2-(Methylthio)ethanesulfonate. Dimethylamine + Coenzyme M <=> 2-(Methylthio)ethanesulfonate + Methylamine (R09999, EC 2.1.1.247, 2.1.1.249). Catalysed by [methyl-Co(III) methylamine-specific corrinoid protein]:coenzyme M methyltransferase: Metev_0310; dimethylamine---corrinoid protein Co-methyltransferase: Metev_1945, Metev_1439; dimethylamine corrinoid protein: Metev_1946, Metev_1440.
3) New starting compound: Trimethylamine => 2-(Methylthio)ethanesulfonate. Trimethylamine + Coenzyme M <=> 2-(Methylthio)ethanesulfonate + Dimethylamine (R09124, EC 2.1.1.247, 2.1.1.250). Catalysed by [methyl-Co(III) methylamine-specific corrinoid protein]:coenzyme M methyltransferase: Metev_0310; trimethylamine---corrinoid protein Co-methyltransferase: Metev_1951; trimethylamine corrinoid protein: Metev_1950.
4) 2-(Methylthio)ethanesulfonate + Coenzyme B => Methane + Coenzyme M 7-mercaptoheptanoylthreonine-phosphate heterodisulfide. Reaction R04541 (Metev_0902, Metev_0906, Metev_0903), as in step 7 of module M00567.
5) Coenzyme M 7-mercaptoheptanoylthreonine-phosphate heterodisulfide => Coenzyme B. Reaction R11931 (Metev_1441, Metev_1472, Metev_1473), as in step 8 of module M00567. Alternatively: Reaction R04540 (Metev_0542, Metev_1534, Metev_0541), as in step 8 of module M00567. Alternatively: Reaction R11928 (Metev_1441, Metev_1472, Metev_1473), as in step 8 of module M00567. Alternatively: Reaction R11943 (Metev_1441, Metev_1472, Metev_1473), as in step 8 of module M00567. Alternatively: Reaction R11944 (Metev_1441, Metev_1472, Metev_1473), as in step 8 of module M00567.

## 2-Oxocarboxylic acid chain extension, 2-oxoglutarate => 2-oxoadipate => 2-oxopimelate => 2-oxosuberate (module M00608, complete in this genome)
1) 2-Oxoglutarate + Acetyl-CoA => (R)-2-Hydroxybutane-1,2,4-tricarboxylate. Acetyl-CoA + H2O + 2-Oxoglutarate <=> (R)-2-Hydroxybutane-1,2,4-tricarboxylate + CoA (R00271, EC 2.3.3.14). Catalysed by methanogen homocitrate synthase: Metev_0432.
2) (R)-2-Hydroxybutane-1,2,4-tricarboxylate => (Z)-But-1-ene-1,2,4-tricarboxylate. (R)-2-Hydroxybutane-1,2,4-tricarboxylate <=> (Z)-But-1-ene-1,2,4-tricarboxylate + H2O (R03444, EC 4.2.1.114). Catalysed by methanogen homoaconitase large subunit: Metev_1371; methanogen homoaconitase small subunit: Metev_1312.
3) (Z)-But-1-ene-1,2,4-tricarboxylate => Homoisocitrate. Homoisocitrate <=> (Z)-But-1-ene-1,2,4-tricarboxylate + H2O (R04371, EC 4.2.1.114). Catalysed by methanogen homoaconitase large subunit: Metev_1371; methanogen homoaconitase small subunit: Metev_1312.
* Alternative to steps 2-3: (R)-2-Hydroxybutane-1,2,4-tricarboxylate <=> Homoisocitrate (R09720, EC 4.2.1.114). Catalysed by methanogen homoaconitase large subunit: Metev_1371; methanogen homoaconitase small subunit: Metev_1312.
4) Homoisocitrate => 2-Oxoadipate. Homoisocitrate + NAD+ <=> 2-Oxoadipate + CO2 + NADH + H+ (R01934, EC 1.1.1.87). Catalysed by methanogen homoisocitrate dehydrogenase: Metev_1314.
5) 2-Oxoadipate + Acetyl-CoA => (R)-(Homo)2-citrate. 2-Oxoadipate + Acetyl-CoA + H2O <=> (R)-(Homo)2-citrate + CoA (R08331, EC 2.3.3.-). Catalysed by methanogen homocitrate synthase: Metev_0432.
6) (R)-(Homo)2-citrate => cis-(Homo)2-aconitate. (R)-(Homo)2-citrate <=> cis-(Homo)2-aconitate + H2O (R10392, EC 4.2.1.114). Catalysed by methanogen homoaconitase large subunit: Metev_1371; methanogen homoaconitase small subunit: Metev_1312.
7) cis-(Homo)2-aconitate => (-)-threo-Iso(homo)2-citrate. cis-(Homo)2-aconitate + H2O <=> (-)-threo-Iso(homo)2-citrate (R10393, EC 4.2.1.114). Catalysed by methanogen homoaconitase large subunit: Metev_1371; methanogen homoaconitase small subunit: Metev_1312.
* Alternative to steps 6-7: (R)-(Homo)2-citrate <=> (-)-threo-Iso(homo)2-citrate (R10391, EC 4.2.1.114). Catalysed by methanogen homoaconitase large subunit: Metev_1371; methanogen homoaconitase small subunit: Metev_1312.
8) (-)-threo-Iso(homo)2-citrate => 2-Oxopimelate. (-)-threo-Iso(homo)2-citrate + NAD+ <=> 2-Oxopimelate + CO2 + NADH + H+ (R08214, EC 1.1.1.-). Catalysed by methanogen homoisocitrate dehydrogenase: Metev_1314.
9) 2-Oxopimelate + Acetyl-CoA => (R)-(Homo)3-citrate. 2-Oxopimelate + Acetyl-CoA + H2O <=> (R)-(Homo)3-citrate + CoA (R08332, EC 2.3.3.-). Catalysed by methanogen homocitrate synthase: Metev_0432.
10) (R)-(Homo)3-citrate => cis-(Homo)3-aconitate. (R)-(Homo)3-citrate <=> cis-(Homo)3-aconitate + H2O (R10395, EC 4.2.1.114). Catalysed by methanogen homoaconitase large subunit: Metev_1371; methanogen homoaconitase small subunit: Metev_1312.
11) cis-(Homo)3-aconitate => (-)-threo-Iso(homo)3-citrate. cis-(Homo)3-aconitate + H2O <=> (-)-threo-Iso(homo)3-citrate (R10396, EC 4.2.1.114). Catalysed by methanogen homoaconitase large subunit: Metev_1371; methanogen homoaconitase small subunit: Metev_1312.
* Alternative to steps 10-11: (R)-(Homo)3-citrate <=> (-)-threo-Iso(homo)3-citrate (R10394, EC 4.2.1.114). Catalysed by methanogen homoaconitase large subunit: Metev_1371; methanogen homoaconitase small subunit: Metev_1312.
12) (-)-threo-Iso(homo)3-citrate => 2-Oxosuberate. (-)-threo-Iso(homo)3-citrate + NAD+ <=> 2-Oxosuberate + CO2 + NADH + H+ (R08215, EC 1.1.1.-). Catalysed by methanogen homoisocitrate dehydrogenase: Metev_1314.

## F420 biosynthesis, archaea (module M00378, complete in this genome)
1) 5-Amino-6-(1-D-ribitylamino)uracil => 5-Amino-5-(4-hydroxybenzyl)-6-(D-ribitylimino)-5,6-dihydrouracil. 5-Amino-6-(1-D-ribitylamino)uracil + L-Tyrosine + S-Adenosyl-L-methionine <=> 5-Amino-5-(4-hydroxybenzyl)-6-(D-ribitylimino)-5,6-dihydrouracil + Iminoglycine + L-Methionine + 5'-Deoxyadenosine (R12161, EC 2.5.1.147). Catalysed by 5-amino-6-(D-ribitylamino)uracil---L-tyrosine 4-hydroxyphenyl transferase: Metev_0265.
2) 5-Amino-5-(4-hydroxybenzyl)-6-(D-ribitylimino)-5,6-dihydrouracil => 7,8-Didemethyl-8-hydroxy-5-deazariboflavin. 5-Amino-5-(4-hydroxybenzyl)-6-(D-ribitylimino)-5,6-dihydrouracil + S-Adenosyl-L-methionine <=> 7,8-Didemethyl-8-hydroxy-5-deazariboflavin + Ammonia + L-Methionine + 5'-Deoxyadenosine (R12162, EC 4.3.1.32). Catalysed by 7,8-didemethyl-8-hydroxy-5-deazariboflavin synthase: Metev_0266.
3) New starting compound: (2S)-2-Phospholactate => (2S)-Lactyl-2-diphospho-5'-guanosine. (2S)-2-Phospholactate + GTP <=> (2S)-Lactyl-2-diphospho-5'-guanosine + Diphosphate (R09397, EC 2.7.7.68). Catalysed by 2-phospho-L-lactate/phosphoenolpyruvate guanylyltransferase: Metev_0264.
4) (2S)-Lactyl-2-diphospho-5'-guanosine + 7,8-Didemethyl-8-hydroxy-5-deazariboflavin => Coenzyme F420-0. 7,8-Didemethyl-8-hydroxy-5-deazariboflavin + (2S)-Lactyl-2-diphospho-5'-guanosine <=> Coenzyme F420-0 + GMP (R09398, EC 2.7.8.28). Catalysed by LPPG:FO 2-phospho-L-lactate transferase: Metev_0504.
5) Coenzyme F420-0 => Coenzyme F420-1. Coenzyme F420-0 + GTP + L-Glutamate <=> Coenzyme F420-1 + GDP + Orthophosphate (R09399, EC 6.3.2.31). Catalysed by coenzyme F420-0:L-glutamate ligase / coenzyme F420-1:gamma-L-glutamate ligase: Metev_2033.
6) Coenzyme F420-1 => Coenzyme F420. Coenzyme F420-1 + GTP + L-Glutamate <=> Coenzyme F420 + GDP + Orthophosphate (R09400, EC 6.3.2.34). Catalysed by coenzyme F420-0:L-glutamate ligase / coenzyme F420-1:gamma-L-glutamate ligase: Metev_2033.

## Acetyl-CoA pathway, CO2 => acetyl-CoA (module M00422, complete in this genome)
1) CO2 <=> CO. CO + H2O + 2 Oxidized ferredoxin <=> CO2 + 2 Reduced ferredoxin + 2 H+ (R07157, EC 1.2.7.4). Catalysed by anaerobic carbon-monoxide dehydrogenase, CODH/ACS complex subunit alpha: Metev_0426; anaerobic carbon-monoxide dehydrogenase, CODH/ACS complex subunit epsilon: Metev_0425.
2) CO => Acetyl-CoA. Reaction R09096 (Metev_0424, Metev_0422, Metev_0421), as in step 3 of module M00357. Alternatively: Acetyl-CoA + Tetrahydrosarcinapterin <=> CoA + 5-Methyl-H4SPT + CO (R10219). Catalysed by acetyl-CoA decarbonylase/synthase, CODH/ACS complex subunit beta: Metev_0424; acetyl-CoA decarbonylase/synthase, CODH/ACS complex subunit delta: Metev_0422; acetyl-CoA decarbonylase/synthase, CODH/ACS complex subunit gamma: Metev_0421.

## Methanofuran biosynthesis (module M00935, partly present)
1) D-Glyceraldehyde 3-phosphate => (5-Formylfuran-3-yl)methyl phosphate. (5-Formylfuran-3-yl)methyl phosphate + Orthophosphate + 2 H2O <=> 2 D-Glyceraldehyde 3-phosphate (R10935, EC 4.2.3.153). Catalysed by (5-formylfuran-3-yl)methyl phosphate synthase: Metev_1027.
2) (5-Formylfuran-3-yl)methyl phosphate => [5-(Aminomethyl)furan-3-yl]methyl phosphate. Reaction R11038. No gene is listed for this step.
3) [5-(Aminomethyl)furan-3-yl]methyl phosphate => [5-(Aminomethyl)furan-3-yl]methyl diphosphate. [5-(Aminomethyl)furan-3-yl]methyl phosphate + ATP <=> [5-(Aminomethyl)furan-3-yl]methyl diphosphate + ADP (R11039, EC 2.7.4.31). Catalysed by 5-(aminomethyl)-3-furanmethanol phosphate kinase: Metev_0253.
4) New starting compound: L-Tyrosine => Tyramine. L-Tyrosine <=> Tyramine + CO2 (R00736, EC 4.1.1.25). Catalysed by tyrosine decarboxylase / aspartate 1-decarboxylase: Metev_2260.
5) Tyramine => gamma-Glutamyltyramine. ATP + Tyramine + L-Glutamate <=> ADP + Orthophosphate + gamma-Glutamyltyramine (R10902, EC 6.3.4.24). Catalysed by tyramine---L-glutamate ligase: Metev_0255.
6) [5-(Aminomethyl)furan-3-yl]methyl diphosphate + gamma-Glutamyltyramine => (4-{4-[2-(gamma-L-Glutamylamino)ethyl]phenoxymethyl}furan-2-yl)methanamine. [5-(Aminomethyl)furan-3-yl]methyl diphosphate + gamma-Glutamyltyramine <=> (4-{4-[2-(gamma-L-Glutamylamino)ethyl]phenoxymethyl}furan-2-yl)methanamine + Diphosphate (R11040, EC 2.5.1.131). Catalysed by (4-(4-[2-(gamma-L-glutamylamino)ethyl]phenoxymethyl)furan-2-yl)methanamine synthase: Metev_0254.

## Formaldehyde assimilation, ribulose monophosphate pathway (module M00345, partly present)
1) D-Ribulose 5-phosphate + Formaldehyde <=> D-arabino-Hex-3-ulose 6-phosphate (R05338, EC 4.1.2.43). Catalysed by bifunctional enzyme Fae/Hps: Metev_1698; 3-hexulose-6-phosphate synthase / 6-phospho-3-hexuloisomerase: Metev_0697.
2) D-arabino-Hex-3-ulose 6-phosphate <=> D-Fructose 6-phosphate (R05339, EC 5.3.1.27). Catalysed by 6-phospho-3-hexuloisomerase: Metev_1774; 3-hexulose-6-phosphate synthase / 6-phospho-3-hexuloisomerase: Metev_0697.
3) D-Fructose 6-phosphate => D-Fructose 1,6-bisphosphate. Reaction R00756. No gene is listed for this step.
4) D-Fructose 1,6-bisphosphate <=> D-Glyceraldehyde 3-phosphate. D-Fructose 1,6-bisphosphate <=> Glycerone phosphate + D-Glyceraldehyde 3-phosphate (R01068, EC 4.1.2.13). Catalysed by fructose 1,6-bisphosphate aldolase/phosphatase: Metev_0285; fructose-bisphosphate aldolase, class II: Metev_0116; fructose-bisphosphate aldolase / 2-amino-3,7-dideoxy-D-threo-hept-6-ulosonate synthase: Metev_1714, Metev_1692.

## Serine biosynthesis, glycerate-3P => serine (module M00020, partly present)
1) 3-Phospho-D-glycerate => 3-Phosphonooxypyruvate. 3-Phospho-D-glycerate + NAD+ <=> 3-Phosphonooxypyruvate + NADH + H+ (R01513, EC 1.1.1.95). Catalysed by D-3-phosphoglycerate dehydrogenase / 2-oxoglutarate reductase: Metev_0311.
2) 3-Phosphonooxypyruvate => O-Phospho-L-serine. Reaction R04173. No gene is listed for this step.
3) O-Phospho-L-serine => L-Serine. O-Phospho-L-serine + H2O <=> L-Serine + Orthophosphate (R00582, EC 3.1.3.3). Catalysed by phosphoserine phosphatase: Metev_1728.

## Further reactions
* Glycine => L-Serine. 5,10-Methylenetetrahydrofolate + Glycine + H2O <=> Tetrahydrofolate + L-Serine (R00945, EC 2.1.2.1). Catalysed by glycine hydroxymethyltransferase: Metev_0066.
* 2-Phospho-D-glycerate <=> Phosphoenolpyruvate. 2-Phospho-D-glycerate <=> Phosphoenolpyruvate + H2O (R00658, EC 4.2.1.11). Catalysed by enolase 1/2/3: Metev_1011.
* Phosphoenolpyruvate => Oxaloacetate. Orthophosphate + Oxaloacetate <=> H2O + Phosphoenolpyruvate + CO2 (R00345, EC 4.1.1.31). Catalysed by phosphoenolpyruvate carboxylase: Metev_1262.
* Oxaloacetate => (S)-Malate. (S)-Malate + NAD+ <=> Oxaloacetate + NADH + H+ (R00342, EC 1.1.1.37). Catalysed by malate dehydrogenase: Metev_1117.
* (2R)-3-Sulfolactate => 3-Sulfopyruvate. (2R)-3-Sulfolactate + NAD+ <=> 3-Sulfopyruvate + NADH + H+ (R07136, EC 1.1.1.37). Catalysed by malate dehydrogenase: Metev_1117.
* 3-Sulfopyruvate => Sulfoacetaldehyde. 3-Sulfopyruvate <=> Sulfoacetaldehyde + CO2 (R05774, EC 4.1.1.79). Catalysed by sulfopyruvate decarboxylase: Metev_0883.
* D-Fructose 1,6-bisphosphate => D-Fructose 6-phosphate. D-Fructose 1,6-bisphosphate + H2O <=> D-Fructose 6-phosphate + Orthophosphate (R00762, EC 3.1.3.11). Catalysed by fructose 1,6-bisphosphate aldolase/phosphatase: Metev_0285; fructose-1,6-bisphosphatase II: Metev_1930.
* Methanol => 2-(Methylthio)ethanesulfonate. Methanol + Coenzyme M <=> 2-(Methylthio)ethanesulfonate + H2O (R09098, EC 2.1.1.246, 2.1.1.90). Catalysed by methanol---5-hydroxybenzimidazolylcobamide Co-methyltransferase: Metev_0944; [methyl-Co(III) methanol/glycine betaine-specific corrinoid protein]:coenzyme M methyltransferase: Metev_0942, Metev_0013, Metev_0012; methanol corrinoid protein: Metev_0945.
* L-Serine => 5,10-Methylenetetrahydromethanopterin. L-Serine + 5,6,7,8-Tetrahydromethanopterin <=> 5,10-Methylenetetrahydromethanopterin + Glycine + H2O (R09099, EC 2.1.2.1). Catalysed by glycine hydroxymethyltransferase: Metev_0066.
* 2-Phospho-D-glycerate <=> 3-Phospho-D-glycerate (R01518, EC 5.4.2.12). Catalysed by 2,3-bisphosphoglycerate-independent phosphoglycerate mutase: Metev_1825; 2,3-bisphosphoglycerate-independent phosphoglycerate mutase: Metev_2029.
* Phosphoenolpyruvate => Enolpyruvoyl-2-diphospho-5'-guanosine. Phosphoenolpyruvate + GTP <=> Enolpyruvoyl-2-diphospho-5'-guanosine + Diphosphate (R12646, EC 2.7.7.105). Catalysed by 2-phospho-L-lactate/phosphoenolpyruvate guanylyltransferase: Metev_0264.
* Enolpyruvoyl-2-diphospho-5'-guanosine + 7,8-Didemethyl-8-hydroxy-5-deazariboflavin => Dehydro coenzyme F420-0. Enolpyruvoyl-2-diphospho-5'-guanosine + 7,8-Didemethyl-8-hydroxy-5-deazariboflavin <=> GMP + Dehydro coenzyme F420-0 (R12648, EC 2.7.8.28). Catalysed by LPPG:FO 2-phospho-L-lactate transferase: Metev_0504.
* Formylmethanofuran => Formate. Formylmethanofuran + H2O <=> Formate + Methanofuran (R08060, EC 1.2.7.12). Catalysed by formylmethanofuran dehydrogenase subunit A: Metev_1749; formylmethanofuran dehydrogenase subunit B: Metev_1434, Metev_1748; formylmethanofuran dehydrogenase subunit C: Metev_1750; formylmethanofuran dehydrogenase subunit D: Metev_1433, Metev_1747; 4Fe-4S ferredoxin: Metev_1442; 4Fe-4S ferredoxin: Metev_1435, Metev_1959; formylmethanofuran dehydrogenase subunit E: Metev_0118.
* Links Coenzyme M + 5-Methyl-H4SPT and 2-(Methylthio)ethanesulfonate + Tetrahydrosarcinapterin. 5-Methyl-H4SPT + Coenzyme M + 2 Sodium cation(side 1) <=> Tetrahydrosarcinapterin + 2-(Methylthio)ethanesulfonate + 2 Sodium cation(side 2) (R12291, EC 7.2.1.4). Catalysed by tetrahydromethanopterin S-methyltransferase subunit A: Metev_2020, Metev_1388; tetrahydromethanopterin S-methyltransferase subunit B: Metev_2019; tetrahydromethanopterin S-methyltransferase subunit C: Metev_2018; tetrahydromethanopterin S-methyltransferase subunit D: Metev_2017; tetrahydromethanopterin S-methyltransferase subunit E: Metev_2016; tetrahydromethanopterin S-methyltransferase subunit F: Metev_2021; tetrahydromethanopterin S-methyltransferase subunit G: Metev_2022; tetrahydromethanopterin S-methyltransferase subunit H: Metev_2023, Metev_1386.
* Acetyl-CoA => Pyruvate. 2 Reduced ferredoxin + Acetyl-CoA + CO2 + 2 H+ <=> 2 Oxidized ferredoxin + Pyruvate + CoA (R01196, EC 1.2.7.1). Catalysed by pyruvate ferredoxin oxidoreductase alpha subunit: Metev_1833; pyruvate ferredoxin oxidoreductase beta subunit: Metev_1832; pyruvate ferredoxin oxidoreductase delta subunit: Metev_1834; pyruvate ferredoxin oxidoreductase gamma subunit: Metev_1835.
* Pyruvate => Phosphoenolpyruvate. ATP + Pyruvate + H2O <=> AMP + Phosphoenolpyruvate + Orthophosphate (R00199, EC 2.7.9.2). Catalysed by pyruvate, water dikinase: Metev_1079.
* Coenzyme F420 => Reduced coenzyme F420. Coenzyme F420 + Hydrogen <=> Reduced coenzyme F420 (R03025, EC 1.12.98.1). Catalysed by coenzyme F420 hydrogenase subunit beta: Metev_1040.
* 5,6,7,8-Tetrahydromethanopterin + Formaldehyde => 5,10-Methylenetetrahydromethanopterin. 5,6,7,8-Tetrahydromethanopterin + Formaldehyde <=> 5,10-Methylenetetrahydromethanopterin + H2O (R08058, EC 4.2.1.147). Catalysed by bifunctional enzyme Fae/Hps: Metev_1698.
* D-Fructose 6-phosphate => D-Fructose 1,6-bisphosphate. ADP + D-Fructose 6-phosphate <=> AMP + D-Fructose 1,6-bisphosphate (R05805, EC 2.7.1.146). Catalysed by ADP-dependent phosphofructokinase/glucokinase: Metev_0816, Metev_0817.

## Other genes on the map
* Metev_1813: methyl coenzyme M reductase system, component A2 [K00400]
* Metev_1518: ABC transporter related protein [K00400]
* Metev_0904: methyl-coenzyme M reductase I operon protein C [K03421]
* Metev_0905: methyl-coenzyme M reductase operon protein D [K03422]

## Modules complete in this genome
* Methanogenesis, methanol => methane (M00356)
* Methanogenesis, acetate => methane (M00357)
* F420 biosynthesis, archaea (M00378)
* Acetyl-CoA pathway, CO2 => acetyl-CoA (M00422)
* Methanogenesis, methylamine/dimethylamine/trimethylamine => methane (M00563)
* 2-Oxocarboxylic acid chain extension, 2-oxoglutarate => 2-oxoadipate => 2-oxopimelate => 2-oxosuberate (M00608)
* Methanogenesis, CO2 => methane (M00567)
